# Protein translocation > peroxisome > importomer translocation system > receptor monoubiquitination system > ubiquitin ligase component Pex12

Organism: Panicum hallii
Source: MapMan bin assignment (PLAZA 5.0)

Genes assigned to this bin (1):
- Pahal.9G227800

Identifier: 23.4.1.3.2
Parent bin: Protein translocation > peroxisome > importomer translocation system > receptor monoubiquitination system
